A KEGG organism pathway
Organism: Frankia alni (Prokaryotes > Bacteria > Actinomycetota > Frankia)
Genes are placed on KEGG's reference pathway by orthology. The organism may not use every step.

Reactions:
Dolichyl phosphate D-mannose + [Protein]-L-serine <=> Dolichyl phosphate + G13027 (R07620, EC 2.4.1.109). Catalysed by dolichyl-phosphate-mannose-protein mannosyltransferase: FRAAL6290.

This pathway is Other types of O-glycan biosynthesis - Frankia alni.
KEGG pathway fal00514
Class: Metabolism > Glycan biosynthesis and metabolism
